# Ankub1
Organism: Rattus norvegicus (translated from human by orthology)
Identifier: A0A8I6GKN0

Regulation collected from pathway and interaction resources:
1. A0A0G2JSI8 regulates transcription of Ankub1 [HTRIdb; PMID 20610535]